Pinene, camphor and geraniol degradation - Paracoccus jeotgali
KEGG pathway paru00907
Organism: Paracoccus jeotgali (Prokaryotes > Bacteria > Alphaproteobacteria > Paracoccus)
Derived from the reference map by orthology, which does not show that the pathway is active here.
Class: Metabolism > Metabolism of terpenoids and polyketides

[Reactions]
3-Hydroxy-3-(4-methylpent-3-en-1-yl)glutaryl-CoA => 7-Methyl-3-oxo-6-octenoyl-CoA. 3-Hydroxy-3-(4-methylpent-3-en-1-yl)glutaryl-CoA <=> 7-Methyl-3-oxo-6-octenoyl-CoA + Acetate (R08090, EC 4.1.3.4). Catalysed by hydroxymethylglutaryl-CoA lyase: CYR75_03535.
(2E)-5-Methylhexa-2,4-dienoyl-CoA => 3-Hydroxy-5-methylhex-4-enoyl-CoA. (2E)-5-Methylhexa-2,4-dienoyl-CoA + H2O <=> 3-Hydroxy-5-methylhex-4-enoyl-CoA (R08093, EC 4.2.1.17). Catalysed by 3-hydroxyacyl-CoA dehydrogenase / enoyl-CoA hydratase / 3-hydroxybutyryl-CoA epimerase: CYR75_03300.
3-Hydroxy-5-methylhex-4-enoyl-CoA => 5-Methyl-3-oxo-4-hexenoyl-CoA. 3-Hydroxy-5-methylhex-4-enoyl-CoA + NAD+ <=> 5-Methyl-3-oxo-4-hexenoyl-CoA + NADH + H+ (R08094, EC 1.1.1.35). Catalysed by 3-hydroxyacyl-CoA dehydrogenase / enoyl-CoA hydratase / 3-hydroxybutyryl-CoA epimerase: CYR75_03300.
cis-2-Methyl-5-isopropylhexa-2,5-dienoyl-CoA => 3-Hydroxy-2,6-dimethyl-5-methylene-heptanoyl-CoA. cis-2-Methyl-5-isopropylhexa-2,5-dienoyl-CoA + H2O <=> 3-Hydroxy-2,6-dimethyl-5-methylene-heptanoyl-CoA (R06411, EC 4.2.1.17). Catalysed by 3-hydroxyacyl-CoA dehydrogenase / enoyl-CoA hydratase / 3-hydroxybutyryl-CoA epimerase: CYR75_03300.
trans-2-Methyl-5-isopropylhexa-2,5-dienoyl-CoA => 3-Hydroxy-2,6-dimethyl-5-methylene-heptanoyl-CoA. trans-2-Methyl-5-isopropylhexa-2,5-dienoyl-CoA + H2O <=> 3-Hydroxy-2,6-dimethyl-5-methylene-heptanoyl-CoA (R06412, EC 4.2.1.17). Catalysed by 3-hydroxyacyl-CoA dehydrogenase / enoyl-CoA hydratase / 3-hydroxybutyryl-CoA epimerase: CYR75_03300.
